A KEGG organism pathway
Organism: Streptomyces gobiensis (Prokaryotes > Bacteria > Actinomycetota > Streptomyces)
Projected from a reference pathway through KEGG orthologs, so not all of it need apply to this organism.

Reaction sequence 1:
(1) alpha-D-Glucose => alpha-D-Glucose 6-phosphate. ATP + alpha-D-Glucose <=> ADP + alpha-D-Glucose 6-phosphate (R01786, EC 2.7.1.2). Catalysed by glucokinase: test1122_03705, test1122_10535, test1122_23110, test1122_25190.
(2) alpha-D-Glucose 6-phosphate <=> D-Fructose 6-phosphate (R13199, EC 5.3.1.9). Catalysed by glucose-6-phosphate isomerase: pgi (test1122_02620).
(3) D-Fructose 6-phosphate => D-Fructose 1,6-bisphosphate. ATP + D-Fructose 6-phosphate <=> ADP + D-Fructose 1,6-bisphosphate (R00756, EC 2.7.1.11). Catalysed by ATP-dependent phosphofructokinase / diphosphate-dependent phosphofructokinase: test1122_03670, test1122_19575.
(4) D-Fructose 1,6-bisphosphate <=> Glycerone phosphate + D-Glyceraldehyde 3-phosphate (R01068, EC 4.1.2.13). Catalysed by fructose-bisphosphate aldolase, class II: test1122_10520, fbaA (test1122_13960).
(5) Glycerone phosphate <=> D-Glyceraldehyde 3-phosphate. D-Glyceraldehyde 3-phosphate <=> Glycerone phosphate (R01015, EC 5.3.1.1). Catalysed by triosephosphate isomerase (TIM): tpiA (test1122_02635).
(6) D-Glyceraldehyde 3-phosphate <=> 3-Phospho-D-glyceroyl phosphate. D-Glyceraldehyde 3-phosphate + Orthophosphate + NAD+ <=> 3-Phospho-D-glyceroyl phosphate + NADH + H+ (R01061, EC 1.2.1.12). Catalysed by glyceraldehyde 3-phosphate dehydrogenase (phosphorylating): gap (test1122_02645).
(7) 3-Phospho-D-glyceroyl phosphate <=> 3-Phospho-D-glycerate. ATP + 3-Phospho-D-glycerate <=> ADP + 3-Phospho-D-glyceroyl phosphate (R01512, EC 2.7.2.3). Catalysed by phosphoglycerate kinase: test1122_02640.
(8) 3-Phospho-D-glycerate <=> 2-Phospho-D-glycerate. 2-Phospho-D-glycerate <=> 3-Phospho-D-glycerate (R01518, EC 5.4.2.11, 5.4.2.12). Catalysed by 2,3-bisphosphoglycerate-dependent phosphoglycerate mutase: test1122_10665; 2,3-bisphosphoglycerate-independent phosphoglycerate mutase: gpmI (test1122_07775).
(9) 2-Phospho-D-glycerate <=> Phosphoenolpyruvate. 2-Phospho-D-glycerate <=> Phosphoenolpyruvate + H2O (R00658, EC 4.2.1.11). Catalysed by enolase 1/2/3: eno (test1122_08850).
(10) Phosphoenolpyruvate => Pyruvate. ATP + Pyruvate <=> ADP + Phosphoenolpyruvate (R00200, EC 2.7.1.40). Catalysed by pyruvate kinase: pyk (test1122_03105), pyk (test1122_19560).

Reaction sequence 2:
(1) Oxaloacetate => Phosphoenolpyruvate. GTP + Oxaloacetate <=> GDP + Phosphoenolpyruvate + CO2 (R00431, EC 4.1.1.32). Catalysed by phosphoenolpyruvate carboxykinase (GTP): test1122_17615. Alternatively: ITP + Oxaloacetate <=> IDP + Phosphoenolpyruvate + CO2 (R00726, EC 4.1.1.32). Catalysed by phosphoenolpyruvate carboxykinase (GTP): test1122_17615.
(2) Phosphoenolpyruvate <=> 2-Phospho-D-glycerate. Reaction R00658 (eno), as in step 9 of reaction sequence 1.
(3) 2-Phospho-D-glycerate <=> 3-Phospho-D-glycerate. Reaction R01518 (test1122_10665, gpmI), as in step 8 of reaction sequence 1.
(4) 3-Phospho-D-glycerate <=> 3-Phospho-D-glyceroyl phosphate. Reaction R01512 (test1122_02640), as in step 7 of reaction sequence 1.
(5) 3-Phospho-D-glyceroyl phosphate <=> D-Glyceraldehyde 3-phosphate. Reaction R01061 (gap), as in step 6 of reaction sequence 1.
(6) D-Glyceraldehyde 3-phosphate <=> Glycerone phosphate. Reaction R01015 (tpiA), as in step 5 of reaction sequence 1.
(7) Glycerone phosphate + D-Glyceraldehyde 3-phosphate <=> D-Fructose 1,6-bisphosphate. Reaction R01068 (test1122_10520, fbaA), as in step 4 of reaction sequence 1.
(8) D-Fructose 1,6-bisphosphate => D-Fructose 6-phosphate. D-Fructose 1,6-bisphosphate + H2O <=> D-Fructose 6-phosphate + Orthophosphate (R00762, EC 3.1.3.11). Catalysed by fructose-1,6-bisphosphatase II: glpX (test1122_18035).

Reaction sequence 3:
(1) Pyruvate + Thiamin diphosphate => 2-(alpha-Hydroxyethyl)thiamine diphosphate. Pyruvate + Thiamin diphosphate <=> 2-(alpha-Hydroxyethyl)thiamine diphosphate + CO2 (R00014, EC 1.2.4.1). Catalysed by pyruvate dehydrogenase E1 component: aceE (test1122_04045), aceE (test1122_05230).
(2) 2-(alpha-Hydroxyethyl)thiamine diphosphate + Enzyme N6-(lipoyl)lysine <=> [Dihydrolipoyllysine-residue acetyltransferase] S-acetyldihydrolipoyllysine + Thiamin diphosphate (R03270, EC 1.2.4.1). Catalysed by pyruvate dehydrogenase E1 component: aceE.
(3) [Dihydrolipoyllysine-residue acetyltransferase] S-acetyldihydrolipoyllysine <=> Acetyl-CoA + Enzyme N6-(dihydrolipoyl)lysine. Acetyl-CoA + Enzyme N6-(dihydrolipoyl)lysine <=> CoA + [Dihydrolipoyllysine-residue acetyltransferase] S-acetyldihydrolipoyllysine (R02569, EC 2.3.1.12). Catalysed by pyruvate dehydrogenase E2 component (dihydrolipoyllysine-residue acetyltransferase): sucB (test1122_04035).
* Alternative to steps 1-3: Pyruvate => Acetyl-CoA. Pyruvate + CoA + NAD+ <=> Acetyl-CoA + CO2 + NADH + H+ (R00209, EC 1.2.1.104). Catalysed by pyruvate dehydrogenase E1 component: aceE; dihydrolipoyl dehydrogenase: lpdA (test1122_04030); pyruvate dehydrogenase E2 component (dihydrolipoyllysine-residue acetyltransferase): sucB. Alternatively: 2 Reduced ferredoxin + Acetyl-CoA + CO2 + 2 H+ <=> 2 Oxidized ferredoxin + Pyruvate + CoA (R01196, EC 1.2.7.11). Catalysed by 2-oxoglutarate/2-oxoacid ferredoxin oxidoreductase subunit alpha: test1122_15565; 2-oxoglutarate/2-oxoacid ferredoxin oxidoreductase subunit beta: test1122_15560.
(4) Enzyme N6-(dihydrolipoyl)lysine <=> Enzyme N6-(lipoyl)lysine. Enzyme N6-(dihydrolipoyl)lysine + NAD+ <=> Enzyme N6-(lipoyl)lysine + NADH + H+ (R07618, EC 1.8.1.4). Catalysed by dihydrolipoyl dehydrogenase: lpdA.

Further reactions:
* alpha-D-Glucose <=> beta-D-Glucose (R01602, EC 5.1.3.3). Catalysed by aldose 1-epimerase: test1122_13950.
* beta-D-Glucose => beta-D-Glucose 6-phosphate. ATP + beta-D-Glucose <=> ADP + beta-D-Glucose 6-phosphate (R01600, EC 2.7.1.2). Catalysed by glucokinase: test1122_03705, test1122_10535, test1122_23110, test1122_25190.
* alpha-D-Glucose 6-phosphate <=> beta-D-Glucose 6-phosphate (R02739, EC 5.3.1.9). Catalysed by glucose-6-phosphate isomerase: pgi.
* alpha-D-Glucose 6-phosphate <=> beta-D-Fructose 6-phosphate (R02740, EC 5.3.1.9). Catalysed by glucose-6-phosphate isomerase: pgi.
* D-Fructose 6-phosphate <=> D-Fructose 1,6-bisphosphate. Diphosphate + D-Fructose 6-phosphate <=> Orthophosphate + D-Fructose 1,6-bisphosphate (R00764, EC 2.7.1.90). Catalysed by ATP-dependent phosphofructokinase / diphosphate-dependent phosphofructokinase: test1122_03670, test1122_19575.
* Pyruvate <=> Phosphoenolpyruvate. ATP + Pyruvate + Orthophosphate <=> AMP + Phosphoenolpyruvate + Diphosphate (R00206, EC 2.7.9.1). Catalysed by pyruvate, orthophosphate dikinase: ppdK (test1122_06075).
* Acetyl-CoA => Acetate. ATP + Acetate + CoA <=> ADP + Acetyl-CoA + Orthophosphate (R00229, EC 6.2.1.13). Catalysed by acetate---CoA ligase (ADP-forming): test1122_09965.
* Acetate => Acetyl-CoA. ATP + Acetate + CoA <=> AMP + Diphosphate + Acetyl-CoA (R00235, EC 6.2.1.1). Catalysed by acetyl-CoA synthetase: acs (test1122_11720), test1122_22895.
* Acetaldehyde <=> Acetate. Acetaldehyde + NAD+ + H2O <=> Acetate + NADH + H+ (R00710, EC 1.2.1.3). Catalysed by aldehyde dehydrogenase (NAD+): test1122_01680, test1122_04960, test1122_11200, test1122_17300.
* Acetaldehyde <=> Acetate. Acetaldehyde + NADP+ + H2O <=> Acetate + NADPH + H+ (R00711, EC 1.2.1.-). Catalysed by aldehyde dehydrogenase: test1122_25355.
* Ethanol <=> Acetaldehyde. Ethanol + NAD+ <=> Acetaldehyde + NADH + H+ (R00754, EC 1.1.1.1). Catalysed by S-(hydroxymethyl)glutathione dehydrogenase / alcohol dehydrogenase: test1122_01675, test1122_04825.
* D-Glucose => alpha-D-Glucose 6-phosphate. Protein N(pi)-phospho-L-histidine + D-Glucose <=> Protein histidine + alpha-D-Glucose 6-phosphate (R02738, EC 2.7.1.199). Catalysed by sugar PTS system EIIA component: test1122_25710.
* Salicin => Salicin 6-phosphate. Protein N(pi)-phospho-L-histidine + Salicin <=> Protein histidine + Salicin 6-phosphate (R04394, EC 2.7.1.-). Catalysed by sugar PTS system EIIA component: test1122_25710.
* Salicin 6-phosphate => beta-D-Glucose 6-phosphate. Salicin 6-phosphate + H2O <=> Salicyl alcohol + beta-D-Glucose 6-phosphate (R05134, EC 3.2.1.86). Catalysed by 6-phospho-beta-glucosidase: test1122_06685.
* Arbutin => Arbutin 6-phosphate. Protein N(pi)-phospho-L-histidine + Arbutin <=> Protein histidine + Arbutin 6-phosphate (R05132, EC 2.7.1.-). Catalysed by sugar PTS system EIIA component: test1122_25710.
* Arbutin 6-phosphate => beta-D-Glucose 6-phosphate. Arbutin 6-phosphate + H2O <=> Hydroquinone + beta-D-Glucose 6-phosphate (R05133, EC 3.2.1.86). Catalysed by 6-phospho-beta-glucosidase: test1122_06685.

Name of this pathway: Glycolysis / Gluconeogenesis - Streptomyces gobiensis
KEGG pathway sgob00010
Class: Metabolism > Carbohydrate metabolism

Glycolysis is the process of converting glucose into pyruvate and generating small amounts of ATP (energy) and NADH (reducing power). It is a central pathway that produces important precursor metabolites: six-carbon compounds of glucose-6P and fructose-6P and three-carbon compounds of glycerone-P, glyceraldehyde-3P, glycerate-3P, phosphoenolpyruvate, and pyruvate. Acetyl-CoA, another important precursor metabolite, is produced by oxidative decarboxylation of pyruvate. When the enzyme genes of this pathway are examined in completely sequenced genomes, the reaction steps of three-carbon compounds from glycerone-P to pyruvate form a conserved core module, which is found in almost all organisms and which sometimes contains operon structures in bacterial genomes. Gluconeogenesis is a synthesis pathway of glucose from noncarbohydrate precursors. It is essentially a reversal of glycolysis with minor variations of alternative paths.

Modules complete in this genome:
* Glycolysis, core module involving three-carbon compounds (M00002)
* Gluconeogenesis, oxaloacetate => fructose-6P (M00003)
* Glycolysis (Embden-Meyerhof pathway), glucose => pyruvate (M00001)
* Pyruvate oxidation, pyruvate => acetyl-CoA (M00307)
